925128 targets
Arabidopsis lyrata, PlantRegMap

Method: promoter scan with the factor's binding motif, no further support

Genes with the motif in their promoter (651):
311385 311471 311699 311954 312180 312283 312524 312599 312925 312926 313543 313993 314242 314445 315143 315295 315476 315481 316194 316436 316796 316857 318159 320719 321348
321975 322631 323006 323073 323531 324578 324953 327008 327556 327784 328285 330471 333029 333040 333194 333410 335563 336171 336757 336963 337811 338322 338501 338628 338750
339044 339295 339396 339423 343072 345919 346509 346639 347008 347288 347406 348065 349378 349486 349540 350144 350922 351831 352245 352314 352555 353016 354720 355323 356293
356437 358942 470059 470092 470282 470286 470624 470633 470767 471366 471477 471861 471893 472129 472189 472476 472478 472513 472552 472739 472900 472929 472976 472998 473074
473075 473294 473387 473461 473739 473932 473956 473977 473983 474078 474170 474173 474186 474385 474395 474440 474511 474512 474690 474706 474839 474950 475251 475312 475318
475358 475526 475731 475894 475964 476061 476240 476241 476315 476333 476458 476606 476614 476620 476631 476801 477029 477201 477472 477488 477490 477696 477841 478227 478229
478337 478447 478539 478581 478689 478924 478984 478986 479003 479336 479575 479595 479706 479743 479923 480056 480236 480729 481118 481495 481719 481882 481887 481974 482101
482103 482128 482243 482403 482419 482439 482483 482561 482670 482681 482777 482955 482998 483062 483168 483236 483392 483401 483455 483540 483745 483824 483852 483982 484068
484096 484188 484307 484339 484347 484388 484483 484491 484525 484578 484586 484745 484770 485035 485038 485071 485083 485319 485431 485452 485476 485557 485844 485935 486111
486132 486140 486202 486208 486322 486329 486363 486423 486507 486542 486577 486578 486617 486776 487029 487080 487124 487170 487229 487242 487244 487274 487518 487551 487608
487613 487680 487690 487791 488410 488447 488464 488502 488581 488585 488618 488722 488975 489047 489151 489158 489199 489353 489375 489736 489740 489762 489802 489817 489959
489982 490032 490142 490289 490324 490334 490419 490446 490663 490690 490836 491063 491499 491720 491727 491753 492192 492755 492789 492835 493014 493118 493480 493610 493825
493845 493891 494079 494218 494329 494559 494588 494623 494707 494969 495111 495163 495289 495306 495395 495410 495433 495510 495580 495622 495630 495654 495677 495739 495863
495875 495968 496001 496002 496102 496697 496774 496879 496910 496947 497078 497343 497545 887362 887421 887627 887678 887699 887959 888084 888235 888531 888739 889656 889689
889734 890791 890983 891116 891277 891509 891992 892707 892739 892936 894058 894781 895371 895446 895482 895524 896233 896891 896947 897059 897358 897722 897736 898127 898687
898691 899237 899645 900126 900399 901565 901651 903082 904577 905088 905601 906088 906152 906871 907022 907307 907480 907619 908083 908084 908471 908534 908853 909243 910676
910864 911021 911175 911297 912622 912893 913399 913404 913831 914444 914645 914646 914712 914873 915254 915258 915259 915341 915740 916257 916260 917063 917392 917774 918030
918530 918566 918617 918887 919050 919252 919257 919333 919392 919769 919830 919849 920109 920240 920276 920571 920957 921160 921244 921363 921531 921906 921939 922187 922313
922673 922793 922987 922988 923064 923101 923104 923263 923604 923799 923881 923937 924583 924669 925100 925196 925674 925690 925710 925744 925890 926073 926344 926663 927040
927328 927762 928171 928172 928195 928205 928255 928275 928331 928390 928580 928947 928954 929218 929248 929395 929399 929406 929417 929436 929459 929715 929856 929889 930029
930030 930410 930626 930630 930762 930808 931085 931091 931273 931296 931303 931363 931437 931486 931488 931589 931590 931939 932058 932271 932434 932859 932895 932903 932992
933273 933390 933473 933559 933590 933654 933950 934162 934224 934354 934425 934637 934955 935298 935766 935860 936036 936051 936070 936189 936269 936326 936534 936881 936901
937014 937015 937169 937235 937630 937632 937649 937757 937958 938068 938099 938130 938158 938376 938656 938873 938922 939090 939170 939227 939228 939262 939293 939414 939415
939618 939686 939868 939890 939919 940126 940349 940680 941112 941132 941451 941620 941621 941731 941911 942245 942300 942415 943168 943240 943442 943720 943750 943829 944017
944125 944646 944897 944926 945044 945049 945676 946067 946367 946464 946470 946602 946817 947070 947314 947621 947719 947731 947909 948060 948246 948498 948554 948849 948912
949072 949131 949369 949648 949776 949787 949891 949918 950092 950267 950332 950559 950891 951117 951357 951497 951580 952093 952166 952200 952201 952342 952424 952447 952505
952630
